XMP biosynthesis via de novo pathway in Prevotella dentalis DSM 3688

Class: Purine metabolism. Proteins placed by automatic annotation (unreviewed entries).

Sub-pathway: XMP from IMP
Step 1 of 1: IMP dehydrogenase (EC 1.1.1.205). Genes: guaB (Prede_1076, L0JA65)
  IMP + NAD(+) + H2O = XMP + NADH + H(+) [RHEA:11708]
